ecModel_batch_curated (Yeast-Species-GEMs, ec_Schizosaccharomyces_pombe_GEM): Glycerophospholipid metabolism (part 1 of 6)
Organism: Schizosaccharomyces pombe
697 reactions and 37 genes.

reaction | equation | compartment | EC | gene rule | PMID
r_0368No1: ethanolamine kinase (No1) | ATP + ethanolamine + 5.1071e-06 prot_Q10276 => ADP + H+ + O-phosphoethanolamine | cytoplasm | - | KICH_SCHPO | -
r_0885No1: phosphoethanolamine cytidyltransferase (No1) | CTP + H+ + O-phosphoethanolamine + 0.00024155 prot_Q9UTI6 => CDP-ethanolamine + diphosphate | cytoplasm | - | ECT1_SCHPO | -
arm_r_0491: glycerol-3-phosphate dehydrogenase (NAD) (arm) | dihydroxyacetone phosphate + H+ + NADH => pmet_r_0491 | cytoplasm | - | GPD1_SCHPO or GPD2_SCHPO | -
r_0491No1: glycerol-3-phosphate dehydrogenase (NAD) (No1) | pmet_r_0491 + 7.1225e-07 prot_P21696 => glycerol 3-phosphate + NAD | cytoplasm | - | GPD1_SCHPO | -
r_0491No2: glycerol-3-phosphate dehydrogenase (NAD) (No2) | pmet_r_0491 + 7.1225e-07 prot_Q09845 => glycerol 3-phosphate + NAD | cytoplasm | - | GPD2_SCHPO | -
arm_r_0497: glycerophosphodiester phosphodiesterase (glycerophosphocholine) (arm) | H2O + sn-glycero-3-phosphocholine => pmet_r_0497 | cytoplasm | - | YOS3_SCHPO or GDE1_SCHPO | -
r_0497No1: glycerophosphodiester phosphodiesterase (glycerophosphocholine) (No1) | pmet_r_0497 + 0.00027778 prot_Q9P7M0 => choline + glycerol 3-phosphate + H+ | cytoplasm | - | YOS3_SCHPO | -
r_0273No1: choline kinase (No1) | ATP + choline + 0.00010893 prot_Q10276 => ADP + choline phosphate + H+ | cytoplasm | - | KICH_SCHPO | -
r_0274No1: choline phosphate cytididyltransferase (No1) | choline phosphate + CTP + H+ + 8.3417e-06 prot_O74975 => CDP-choline + diphosphate | cytoplasm | - | PCY1_SCHPO | -
r_0497No2: glycerophosphodiester phosphodiesterase (glycerophosphocholine) (No2) | pmet_r_0497 + 0.00027778 prot_Q9C104 => choline + glycerol 3-phosphate + H+ | cytoplasm | - | GDE1_SCHPO | -
r_2308No1: glycerol-3-phosphate acyltransferase (16:0), ER membrane (No1) | palmitoyl-CoA [endoplasmic reticulum membrane] + glycerol 3-phosphate [endoplasmic reticulum membrane] + 0.0017361 prot_Q9P7P0 [cytoplasm] => CoA [endoplasmic reticulum membrane] + 1-acyl-sn-glycerol 3-phosphate (16:0) [endoplasmic reticulum membrane] | several | - | YOL4_SCHPO | -
r_2332No1: 1-acyl-sn-glycerol-3-phosphate acyltransferase (1-16:0, 2-16:1), ER membrane (No1) | palmitoleoyl-CoA(4-) [endoplasmic reticulum membrane] + 1-acyl-sn-glycerol 3-phosphate (16:0) [endoplasmic reticulum membrane] + 8.2305e-06 prot_O42916 [cytoplasm] => CoA [endoplasmic reticulum membrane] + phosphatidate (1-16:0, 2-16:1) [endoplasmic reticulum membrane] | several | - | ALE1_SCHPO | -
r_2344: PA phosphatase (1-16:0, 2-16:1), ER membrane | H2O + phosphatidate (1-16:0, 2-16:1) => phosphate + diglyceride (1-16:0, 2-16:1) | endoplasmic reticulum membrane | 3.1.3.4 | NED1_SCHPO | -
r_2520: ethanolaminephosphotransferase (1-16:0, 2-16:1), ER membrane | diglyceride (1-16:0, 2-16:1) + CDP-ethanolamine => H+ + CMP + phosphatidylethanolamine (1-16:0, 2-16:1) | endoplasmic reticulum membrane | 2.7.8.1, 2.7.8.2 | YF3A_SCHPO | -
arm_r_2488: PE methyltransferase (1-16:0, 2-16:1), ER membrane (arm) | phosphatidylethanolamine (1-16:0, 2-16:1) + S-adenosyl-L-methionine => pmet_r_2488 | endoplasmic reticulum membrane | - | CHO2_SCHPO or PLMT_SCHPO | -
r_2488No1: PE methyltransferase (1-16:0, 2-16:1), ER membrane (No1) | pmet_r_2488 [endoplasmic reticulum membrane] + 9.7012e-06 prot_O74787 [cytoplasm] => H+ [endoplasmic reticulum membrane] + S-adenosyl-L-homocysteine [endoplasmic reticulum membrane] + phosphatidyl-N-methylethanolamine (1-16:0, 2-16:1) [endoplasmic reticulum membrane] | several | - | CHO2_SCHPO | -
r_2496No1: phosphatidyl-N-methylethanolamine methyltransferase (1-16:0, 2-16:1), ER membrane (No1) | S-adenosyl-L-methionine [endoplasmic reticulum membrane] + phosphatidyl-N-methylethanolamine (1-16:0, 2-16:1) [endoplasmic reticulum membrane] + 3.9683e-05 prot_O74827 [cytoplasm] => H+ [endoplasmic reticulum membrane] + S-adenosyl-L-homocysteine [endoplasmic reticulum membrane] + phosphatidyl-N,N-dimethylethanolamine (1-16:0, 2-16:1) [endoplasmic reticulum membrane] | several | - | PLMT_SCHPO | -
r_2504No1: phosphatidyl-N,N-dimethylethanolamine methyltransferase (1-16:0, 2-16:1), ER membrane (No1) | S-adenosyl-L-methionine [endoplasmic reticulum membrane] + phosphatidyl-N,N-dimethylethanolamine (1-16:0, 2-16:1) [endoplasmic reticulum membrane] + 3.9683e-05 prot_O74827 [cytoplasm] => H+ [endoplasmic reticulum membrane] + S-adenosyl-L-homocysteine [endoplasmic reticulum membrane] + phosphatidylcholine (1-16:0, 2-16:1) [endoplasmic reticulum membrane] | several | - | PLMT_SCHPO | -
r_3022No1: PC phospholipase B (1-16:0, 2-16:1), ER membrane (No1) | H2O [endoplasmic reticulum membrane] + phosphatidylcholine (1-16:0, 2-16:1) [endoplasmic reticulum membrane] + 2.05e-05 prot_Q9USJ4 [cytoplasm] => H+ [endoplasmic reticulum membrane] + palmitoleate [endoplasmic reticulum membrane] + 1-acylglycerophosphocholine (16:0) [endoplasmic reticulum membrane] | several | - | NTE1_SCHPO | -
r_3030No1: LPC phospholipase B (16:0), ER membrane (No1) | H2O [endoplasmic reticulum membrane] + 1-acylglycerophosphocholine (16:0) [endoplasmic reticulum membrane] + 2.05e-05 prot_Q9USJ4 [cytoplasm] => H+ [endoplasmic reticulum membrane] + palmitate [endoplasmic reticulum membrane] + sn-glycero-3-phosphocholine [endoplasmic reticulum membrane] | several | - | NTE1_SCHPO | -
r_2488No2: PE methyltransferase (1-16:0, 2-16:1), ER membrane (No2) | pmet_r_2488 [endoplasmic reticulum membrane] + 3.9683e-05 prot_O74827 [cytoplasm] => H+ [endoplasmic reticulum membrane] + S-adenosyl-L-homocysteine [endoplasmic reticulum membrane] + phosphatidyl-N-methylethanolamine (1-16:0, 2-16:1) [endoplasmic reticulum membrane] | several | - | PLMT_SCHPO | -
r_2528: cholinephosphotransferase (1-16:0, 2-16:1), ER membrane | diglyceride (1-16:0, 2-16:1) + CDP-choline => H+ + CMP + phosphatidylcholine (1-16:0, 2-16:1) | endoplasmic reticulum membrane | 2.7.8.1, 2.7.8.2 | YF3A_SCHPO | -
r_2512No1: DAG kinase (1-16:0, 2-16:1), ER membrane (No1) | diglyceride (1-16:0, 2-16:1) [endoplasmic reticulum membrane] + CTP [endoplasmic reticulum membrane] + 1.3889e-05 prot_P87170 [cytoplasm] => H+ [endoplasmic reticulum membrane] + phosphatidate (1-16:0, 2-16:1) [endoplasmic reticulum membrane] + CDP [endoplasmic reticulum membrane] | several | - | DGK1_SCHPO | -
r_2432No1: CDP-diacylglycerol synthase (1-16:0, 2-16:1), ER membrane (No1) | H+ [endoplasmic reticulum membrane] + phosphatidate (1-16:0, 2-16:1) [endoplasmic reticulum membrane] + CTP [endoplasmic reticulum membrane] + 3.1141e-05 prot_Q9P381 [cytoplasm] => diphosphate [endoplasmic reticulum membrane] + CDP-diacylglycerol (1-16:0, 2-16:1) [endoplasmic reticulum membrane] | several | - | CDSH_SCHPO | -
r_2446No1: PS synthase (1-16:0, 2-16:1), ER membrane (No1) | CDP-diacylglycerol (1-16:0, 2-16:1) [endoplasmic reticulum membrane] + L-serine [endoplasmic reticulum membrane] + 0.00011871 prot_O94584 [cytoplasm] => H+ [endoplasmic reticulum membrane] + CMP [endoplasmic reticulum membrane] + phosphatidyl-L-serine (1-16:0, 2-16:1) [endoplasmic reticulum membrane] | several | - | PSS_SCHPO | -
r_2454No1: PI synthase (1-16:0, 2-16:1), ER membrane (No1) | CDP-diacylglycerol (1-16:0, 2-16:1) [endoplasmic reticulum membrane] + myo-inositol [endoplasmic reticulum membrane] + 0.00061275 prot_Q10153 [cytoplasm] => H+ [endoplasmic reticulum membrane] + CMP [endoplasmic reticulum membrane] + 1-phosphatidyl-1D-myo-inositol (1-16:0, 2-16:1) [endoplasmic reticulum membrane] | several | - | PIS_SCHPO | -
r_2432_REVNo1: CDP-diacylglycerol synthase (1-16:0, 2-16:1), ER membrane (reversible) (No1) | diphosphate [endoplasmic reticulum membrane] + CDP-diacylglycerol (1-16:0, 2-16:1) [endoplasmic reticulum membrane] + 3.1141e-05 prot_Q9P381 [cytoplasm] => H+ [endoplasmic reticulum membrane] + phosphatidate (1-16:0, 2-16:1) [endoplasmic reticulum membrane] + CTP [endoplasmic reticulum membrane] | several | - | CDSH_SCHPO | -
r_2433No1: CDP-diacylglycerol synthase (1-16:1, 2-16:1), ER membrane (No1) | H+ [endoplasmic reticulum membrane] + phosphatidate (1-16:1, 2-16:1) [endoplasmic reticulum membrane] + CTP [endoplasmic reticulum membrane] + 3.1141e-05 prot_Q9P381 [cytoplasm] => diphosphate [endoplasmic reticulum membrane] + CDP-diacylglycerol (1-16:1, 2-16:1) [endoplasmic reticulum membrane] | several | - | CDSH_SCHPO | -
r_2447No1: PS synthase (1-16:1, 2-16:1), ER membrane (No1) | CDP-diacylglycerol (1-16:1, 2-16:1) [endoplasmic reticulum membrane] + L-serine [endoplasmic reticulum membrane] + 0.00011871 prot_O94584 [cytoplasm] => H+ [endoplasmic reticulum membrane] + CMP [endoplasmic reticulum membrane] + phosphatidyl-L-serine (1-16:1, 2-16:1) [endoplasmic reticulum membrane] | several | - | PSS_SCHPO | -
r_2455No1: PI synthase (1-16:1, 2-16:1), ER membrane (No1) | CDP-diacylglycerol (1-16:1, 2-16:1) [endoplasmic reticulum membrane] + myo-inositol [endoplasmic reticulum membrane] + 0.00061275 prot_Q10153 [cytoplasm] => H+ [endoplasmic reticulum membrane] + CMP [endoplasmic reticulum membrane] + 1-phosphatidyl-1D-myo-inositol (1-16:1, 2-16:1) [endoplasmic reticulum membrane] | several | - | PIS_SCHPO | -
r_2433_REVNo1: CDP-diacylglycerol synthase (1-16:1, 2-16:1), ER membrane (reversible) (No1) | diphosphate [endoplasmic reticulum membrane] + CDP-diacylglycerol (1-16:1, 2-16:1) [endoplasmic reticulum membrane] + 3.1141e-05 prot_Q9P381 [cytoplasm] => H+ [endoplasmic reticulum membrane] + phosphatidate (1-16:1, 2-16:1) [endoplasmic reticulum membrane] + CTP [endoplasmic reticulum membrane] | several | - | CDSH_SCHPO | -
r_2346: PA phosphatase (1-16:1, 2-16:1), ER membrane | H2O + phosphatidate (1-16:1, 2-16:1) => phosphate + diglyceride (1-16:1, 2-16:1) | endoplasmic reticulum membrane | 3.1.3.4 | NED1_SCHPO | -
r_2521: ethanolaminephosphotransferase (1-16:1, 2-16:1), ER membrane | diglyceride (1-16:1, 2-16:1) + CDP-ethanolamine => H+ + CMP + phosphatidylethanolamine (1-16:1, 2-16:1) | endoplasmic reticulum membrane | 2.7.8.1, 2.7.8.2 | YF3A_SCHPO | -
arm_r_2489: PE methyltransferase (1-16:1, 2-16:1), ER membrane (arm) | S-adenosyl-L-methionine + phosphatidylethanolamine (1-16:1, 2-16:1) => pmet_r_2489 | endoplasmic reticulum membrane | - | CHO2_SCHPO or PLMT_SCHPO | -
r_2489No1: PE methyltransferase (1-16:1, 2-16:1), ER membrane (No1) | 9.7012e-06 prot_O74787 [cytoplasm] + pmet_r_2489 [endoplasmic reticulum membrane] => H+ [endoplasmic reticulum membrane] + S-adenosyl-L-homocysteine [endoplasmic reticulum membrane] + phosphatidyl-N-methylethanolamine (1-16:1, 2-16:1) [endoplasmic reticulum membrane] | several | - | CHO2_SCHPO | -
r_2497No1: phosphatidyl-N-methylethanolamine methyltransferase (1-16:1, 2-16:1), ER membrane (No1) | S-adenosyl-L-methionine [endoplasmic reticulum membrane] + phosphatidyl-N-methylethanolamine (1-16:1, 2-16:1) [endoplasmic reticulum membrane] + 3.9683e-05 prot_O74827 [cytoplasm] => H+ [endoplasmic reticulum membrane] + S-adenosyl-L-homocysteine [endoplasmic reticulum membrane] + phosphatidyl-N,N-dimethylethanolamine (1-16:1, 2-16:1) [endoplasmic reticulum membrane] | several | - | PLMT_SCHPO | -
r_2505No1: phosphatidyl-N,N-dimethylethanolamine methyltransferase (1-16:1, 2-16:1), ER membrane (No1) | S-adenosyl-L-methionine [endoplasmic reticulum membrane] + phosphatidyl-N,N-dimethylethanolamine (1-16:1, 2-16:1) [endoplasmic reticulum membrane] + 3.9683e-05 prot_O74827 [cytoplasm] => H+ [endoplasmic reticulum membrane] + S-adenosyl-L-homocysteine [endoplasmic reticulum membrane] + phosphatidylcholine (1-16:1, 2-16:1) [endoplasmic reticulum membrane] | several | - | PLMT_SCHPO | -
r_3023No1: PC phospholipase B (1-16:1, 2-16:1), ER membrane (No1) | H2O [endoplasmic reticulum membrane] + phosphatidylcholine (1-16:1, 2-16:1) [endoplasmic reticulum membrane] + 2.05e-05 prot_Q9USJ4 [cytoplasm] => H+ [endoplasmic reticulum membrane] + palmitoleate [endoplasmic reticulum membrane] + 1-acylglycerophosphocholine (16:1) [endoplasmic reticulum membrane] | several | - | NTE1_SCHPO | -
r_3031No1: LPC phospholipase B (16:1), ER membrane (No1) | H2O [endoplasmic reticulum membrane] + 1-acylglycerophosphocholine (16:1) [endoplasmic reticulum membrane] + 2.05e-05 prot_Q9USJ4 [cytoplasm] => H+ [endoplasmic reticulum membrane] + palmitoleate [endoplasmic reticulum membrane] + sn-glycero-3-phosphocholine [endoplasmic reticulum membrane] | several | - | NTE1_SCHPO | -
r_2489No2: PE methyltransferase (1-16:1, 2-16:1), ER membrane (No2) | 3.9683e-05 prot_O74827 [cytoplasm] + pmet_r_2489 [endoplasmic reticulum membrane] => H+ [endoplasmic reticulum membrane] + S-adenosyl-L-homocysteine [endoplasmic reticulum membrane] + phosphatidyl-N-methylethanolamine (1-16:1, 2-16:1) [endoplasmic reticulum membrane] | several | - | PLMT_SCHPO | -
r_2529: cholinephosphotransferase (1-16:1, 2-16:1), ER membrane | diglyceride (1-16:1, 2-16:1) + CDP-choline => H+ + CMP + phosphatidylcholine (1-16:1, 2-16:1) | endoplasmic reticulum membrane | 2.7.8.1, 2.7.8.2 | YF3A_SCHPO | -
r_2513No1: DAG kinase (1-16:1, 2-16:1), ER membrane (No1) | diglyceride (1-16:1, 2-16:1) [endoplasmic reticulum membrane] + CTP [endoplasmic reticulum membrane] + 1.3889e-05 prot_P87170 [cytoplasm] => H+ [endoplasmic reticulum membrane] + phosphatidate (1-16:1, 2-16:1) [endoplasmic reticulum membrane] + CDP [endoplasmic reticulum membrane] | several | - | DGK1_SCHPO | -
r_2434No1: CDP-diacylglycerol synthase (1-18:0, 2-16:1), ER membrane (No1) | H+ [endoplasmic reticulum membrane] + phosphatidate (1-18:0, 2-16:1) [endoplasmic reticulum membrane] + CTP [endoplasmic reticulum membrane] + 3.1141e-05 prot_Q9P381 [cytoplasm] => diphosphate [endoplasmic reticulum membrane] + CDP-diacylglycerol (1-18:0, 2-16:1) [endoplasmic reticulum membrane] | several | - | CDSH_SCHPO | -
r_2448No1: PS synthase (1-18:0, 2-16:1), ER membrane (No1) | CDP-diacylglycerol (1-18:0, 2-16:1) [endoplasmic reticulum membrane] + L-serine [endoplasmic reticulum membrane] + 0.00011871 prot_O94584 [cytoplasm] => H+ [endoplasmic reticulum membrane] + CMP [endoplasmic reticulum membrane] + phosphatidyl-L-serine (1-18:0, 2-16:1) [endoplasmic reticulum membrane] | several | - | PSS_SCHPO | -
r_2456No1: PI synthase (1-18:0, 2-16:1), ER membrane (No1) | CDP-diacylglycerol (1-18:0, 2-16:1) [endoplasmic reticulum membrane] + myo-inositol [endoplasmic reticulum membrane] + 0.00061275 prot_Q10153 [cytoplasm] => H+ [endoplasmic reticulum membrane] + CMP [endoplasmic reticulum membrane] + 1-phosphatidyl-1D-myo-inositol (1-18:0, 2-16:1) [endoplasmic reticulum membrane] | several | - | PIS_SCHPO | -
r_2434_REVNo1: CDP-diacylglycerol synthase (1-18:0, 2-16:1), ER membrane (reversible) (No1) | diphosphate [endoplasmic reticulum membrane] + CDP-diacylglycerol (1-18:0, 2-16:1) [endoplasmic reticulum membrane] + 3.1141e-05 prot_Q9P381 [cytoplasm] => H+ [endoplasmic reticulum membrane] + phosphatidate (1-18:0, 2-16:1) [endoplasmic reticulum membrane] + CTP [endoplasmic reticulum membrane] | several | - | CDSH_SCHPO | -
r_2348: PA phosphatase (1-18:0, 2-16:1), ER membrane | H2O + phosphatidate (1-18:0, 2-16:1) => phosphate + diglyceride (1-18:0, 2-16:1) | endoplasmic reticulum membrane | 3.1.3.4 | NED1_SCHPO | -
r_2522: ethanolaminephosphotransferase (1-18:0, 2-16:1), ER membrane | diglyceride (1-18:0, 2-16:1) + CDP-ethanolamine => H+ + CMP + phosphatidylethanolamine (1-18:0, 2-16:1) | endoplasmic reticulum membrane | 2.7.8.1, 2.7.8.2 | YF3A_SCHPO | -
arm_r_2490: PE methyltransferase (1-18:0, 2-16:1), ER membrane (arm) | S-adenosyl-L-methionine + phosphatidylethanolamine (1-18:0, 2-16:1) => pmet_r_2490 | endoplasmic reticulum membrane | - | CHO2_SCHPO or PLMT_SCHPO | -
r_2490No1: PE methyltransferase (1-18:0, 2-16:1), ER membrane (No1) | 9.7012e-06 prot_O74787 [cytoplasm] + pmet_r_2490 [endoplasmic reticulum membrane] => H+ [endoplasmic reticulum membrane] + S-adenosyl-L-homocysteine [endoplasmic reticulum membrane] + phosphatidyl-N-methylethanolamine (1-18:0, 2-16:1) [endoplasmic reticulum membrane] | several | - | CHO2_SCHPO | -
r_2498No1: phosphatidyl-N-methylethanolamine methyltransferase (1-18:0, 2-16:1), ER membrane (No1) | S-adenosyl-L-methionine [endoplasmic reticulum membrane] + phosphatidyl-N-methylethanolamine (1-18:0, 2-16:1) [endoplasmic reticulum membrane] + 3.9683e-05 prot_O74827 [cytoplasm] => H+ [endoplasmic reticulum membrane] + S-adenosyl-L-homocysteine [endoplasmic reticulum membrane] + phosphatidyl-N,N-dimethylethanolamine (1-18:0, 2-16:1) [endoplasmic reticulum membrane] | several | - | PLMT_SCHPO | -
r_2506No1: phosphatidyl-N,N-dimethylethanolamine methyltransferase (1-18:0, 2-16:1), ER membrane (No1) | S-adenosyl-L-methionine [endoplasmic reticulum membrane] + phosphatidyl-N,N-dimethylethanolamine (1-18:0, 2-16:1) [endoplasmic reticulum membrane] + 3.9683e-05 prot_O74827 [cytoplasm] => H+ [endoplasmic reticulum membrane] + S-adenosyl-L-homocysteine [endoplasmic reticulum membrane] + phosphatidylcholine (1-18:0, 2-16:1) [endoplasmic reticulum membrane] | several | - | PLMT_SCHPO | -
r_3024No1: PC phospholipase B (1-18:0, 2-16:1), ER membrane (No1) | H2O [endoplasmic reticulum membrane] + phosphatidylcholine (1-18:0, 2-16:1) [endoplasmic reticulum membrane] + 2.05e-05 prot_Q9USJ4 [cytoplasm] => H+ [endoplasmic reticulum membrane] + palmitoleate [endoplasmic reticulum membrane] + 1-acylglycerophosphocholine (18:0) [endoplasmic reticulum membrane] | several | - | NTE1_SCHPO | -
r_3032No1: LPC phospholipase B (18:0), ER membrane (No1) | H2O [endoplasmic reticulum membrane] + 1-acylglycerophosphocholine (18:0) [endoplasmic reticulum membrane] + 2.05e-05 prot_Q9USJ4 [cytoplasm] => H+ [endoplasmic reticulum membrane] + stearate [endoplasmic reticulum membrane] + sn-glycero-3-phosphocholine [endoplasmic reticulum membrane] | several | - | NTE1_SCHPO | -
r_2490No2: PE methyltransferase (1-18:0, 2-16:1), ER membrane (No2) | 3.9683e-05 prot_O74827 [cytoplasm] + pmet_r_2490 [endoplasmic reticulum membrane] => H+ [endoplasmic reticulum membrane] + S-adenosyl-L-homocysteine [endoplasmic reticulum membrane] + phosphatidyl-N-methylethanolamine (1-18:0, 2-16:1) [endoplasmic reticulum membrane] | several | - | PLMT_SCHPO | -
r_2530: cholinephosphotransferase (1-18:0, 2-16:1), ER membrane | diglyceride (1-18:0, 2-16:1) + CDP-choline => H+ + CMP + phosphatidylcholine (1-18:0, 2-16:1) | endoplasmic reticulum membrane | 2.7.8.1, 2.7.8.2 | YF3A_SCHPO | -
r_2514No1: DAG kinase (1-18:0, 2-16:1), ER membrane (No1) | diglyceride (1-18:0, 2-16:1) [endoplasmic reticulum membrane] + CTP [endoplasmic reticulum membrane] + 1.3889e-05 prot_P87170 [cytoplasm] => H+ [endoplasmic reticulum membrane] + phosphatidate (1-18:0, 2-16:1) [endoplasmic reticulum membrane] + CDP [endoplasmic reticulum membrane] | several | - | DGK1_SCHPO | -
r_2435No1: CDP-diacylglycerol synthase (1-18:1, 2-16:1), ER membrane (No1) | H+ [endoplasmic reticulum membrane] + phosphatidate (1-18:1, 2-16:1) [endoplasmic reticulum membrane] + CTP [endoplasmic reticulum membrane] + 3.1141e-05 prot_Q9P381 [cytoplasm] => diphosphate [endoplasmic reticulum membrane] + CDP-diacylglycerol (1-18:1, 2-16:1) [endoplasmic reticulum membrane] | several | - | CDSH_SCHPO | -
r_2449No1: PS synthase (1-18:1, 2-16:1), ER membrane (No1) | CDP-diacylglycerol (1-18:1, 2-16:1) [endoplasmic reticulum membrane] + L-serine [endoplasmic reticulum membrane] + 0.00011871 prot_O94584 [cytoplasm] => H+ [endoplasmic reticulum membrane] + CMP [endoplasmic reticulum membrane] + phosphatidyl-L-serine (1-18:1, 2-16:1) [endoplasmic reticulum membrane] | several | - | PSS_SCHPO | -
r_2457No1: PI synthase (1-18:1, 2-16:1), ER membrane (No1) | CDP-diacylglycerol (1-18:1, 2-16:1) [endoplasmic reticulum membrane] + myo-inositol [endoplasmic reticulum membrane] + 0.00061275 prot_Q10153 [cytoplasm] => H+ [endoplasmic reticulum membrane] + CMP [endoplasmic reticulum membrane] + 1-phosphatidyl-1D-myo-inositol (1-18:1, 2-16:1) [endoplasmic reticulum membrane] | several | - | PIS_SCHPO | -
r_2435_REVNo1: CDP-diacylglycerol synthase (1-18:1, 2-16:1), ER membrane (reversible) (No1) | diphosphate [endoplasmic reticulum membrane] + CDP-diacylglycerol (1-18:1, 2-16:1) [endoplasmic reticulum membrane] + 3.1141e-05 prot_Q9P381 [cytoplasm] => H+ [endoplasmic reticulum membrane] + phosphatidate (1-18:1, 2-16:1) [endoplasmic reticulum membrane] + CTP [endoplasmic reticulum membrane] | several | - | CDSH_SCHPO | -
r_2350: PA phosphatase (1-18:1, 2-16:1), ER membrane | H2O + phosphatidate (1-18:1, 2-16:1) => phosphate + diglyceride (1-18:1, 2-16:1) | endoplasmic reticulum membrane | 3.1.3.4 | NED1_SCHPO | -
r_2523: ethanolaminephosphotransferase (1-18:1, 2-16:1), ER membrane | diglyceride (1-18:1, 2-16:1) + CDP-ethanolamine => H+ + CMP + phosphatidylethanolamine (1-18:1, 2-16:1) | endoplasmic reticulum membrane | 2.7.8.1, 2.7.8.2 | YF3A_SCHPO | -
arm_r_2491: PE methyltransferase (1-18:1, 2-16:1), ER membrane (arm) | S-adenosyl-L-methionine + phosphatidylethanolamine (1-18:1, 2-16:1) => pmet_r_2491 | endoplasmic reticulum membrane | - | CHO2_SCHPO or PLMT_SCHPO | -
r_2491No1: PE methyltransferase (1-18:1, 2-16:1), ER membrane (No1) | 9.7012e-06 prot_O74787 [cytoplasm] + pmet_r_2491 [endoplasmic reticulum membrane] => H+ [endoplasmic reticulum membrane] + S-adenosyl-L-homocysteine [endoplasmic reticulum membrane] + phosphatidyl-N-methylethanolamine (1-18:1, 2-16:1) [endoplasmic reticulum membrane] | several | - | CHO2_SCHPO | -
r_2499No1: phosphatidyl-N-methylethanolamine methyltransferase (1-18:1, 2-16:1), ER membrane (No1) | S-adenosyl-L-methionine [endoplasmic reticulum membrane] + phosphatidyl-N-methylethanolamine (1-18:1, 2-16:1) [endoplasmic reticulum membrane] + 3.9683e-05 prot_O74827 [cytoplasm] => H+ [endoplasmic reticulum membrane] + S-adenosyl-L-homocysteine [endoplasmic reticulum membrane] + phosphatidyl-N,N-dimethylethanolamine (1-18:1, 2-16:1) [endoplasmic reticulum membrane] | several | - | PLMT_SCHPO | -
r_2507No1: phosphatidyl-N,N-dimethylethanolamine methyltransferase (1-18:1, 2-16:1), ER membrane (No1) | S-adenosyl-L-methionine [endoplasmic reticulum membrane] + phosphatidyl-N,N-dimethylethanolamine (1-18:1, 2-16:1) [endoplasmic reticulum membrane] + 3.9683e-05 prot_O74827 [cytoplasm] => H+ [endoplasmic reticulum membrane] + S-adenosyl-L-homocysteine [endoplasmic reticulum membrane] + phosphatidylcholine (1-18:1, 2-16:1) [endoplasmic reticulum membrane] | several | - | PLMT_SCHPO | -
r_3025No1: PC phospholipase B (1-18:1, 2-16:1), ER membrane (No1) | H2O [endoplasmic reticulum membrane] + phosphatidylcholine (1-18:1, 2-16:1) [endoplasmic reticulum membrane] + 2.05e-05 prot_Q9USJ4 [cytoplasm] => H+ [endoplasmic reticulum membrane] + palmitoleate [endoplasmic reticulum membrane] + 1-acylglycerophosphocholine (18:1) [endoplasmic reticulum membrane] | several | - | NTE1_SCHPO | -
r_3033No1: LPC phospholipase B (18:1), ER membrane (No1) | H2O [endoplasmic reticulum membrane] + 1-acylglycerophosphocholine (18:1) [endoplasmic reticulum membrane] + 2.05e-05 prot_Q9USJ4 [cytoplasm] => H+ [endoplasmic reticulum membrane] + oleate [endoplasmic reticulum membrane] + sn-glycero-3-phosphocholine [endoplasmic reticulum membrane] | several | - | NTE1_SCHPO | -
r_2491No2: PE methyltransferase (1-18:1, 2-16:1), ER membrane (No2) | 3.9683e-05 prot_O74827 [cytoplasm] + pmet_r_2491 [endoplasmic reticulum membrane] => H+ [endoplasmic reticulum membrane] + S-adenosyl-L-homocysteine [endoplasmic reticulum membrane] + phosphatidyl-N-methylethanolamine (1-18:1, 2-16:1) [endoplasmic reticulum membrane] | several | - | PLMT_SCHPO | -
r_2531: cholinephosphotransferase (1-18:1, 2-16:1), ER membrane | diglyceride (1-18:1, 2-16:1) + CDP-choline => H+ + CMP + phosphatidylcholine (1-18:1, 2-16:1) | endoplasmic reticulum membrane | 2.7.8.1, 2.7.8.2 | YF3A_SCHPO | -
r_2515No1: DAG kinase (1-18:1, 2-16:1), ER membrane (No1) | diglyceride (1-18:1, 2-16:1) [endoplasmic reticulum membrane] + CTP [endoplasmic reticulum membrane] + 1.3889e-05 prot_P87170 [cytoplasm] => H+ [endoplasmic reticulum membrane] + phosphatidate (1-18:1, 2-16:1) [endoplasmic reticulum membrane] + CDP [endoplasmic reticulum membrane] | several | - | DGK1_SCHPO | -
r_2436No1: CDP-diacylglycerol synthase (1-16:0, 2-18:1), ER membrane (No1) | H+ [endoplasmic reticulum membrane] + phosphatidate (1-16:0, 2-18:1) [endoplasmic reticulum membrane] + CTP [endoplasmic reticulum membrane] + 3.1141e-05 prot_Q9P381 [cytoplasm] => diphosphate [endoplasmic reticulum membrane] + CDP-diacylglycerol (1-16:0, 2-18:1) [endoplasmic reticulum membrane] | several | - | CDSH_SCHPO | -
r_2450No1: PS synthase (1-16:0, 2-18:1), ER membrane (No1) | CDP-diacylglycerol (1-16:0, 2-18:1) [endoplasmic reticulum membrane] + L-serine [endoplasmic reticulum membrane] + 0.00011871 prot_O94584 [cytoplasm] => H+ [endoplasmic reticulum membrane] + CMP [endoplasmic reticulum membrane] + phosphatidyl-L-serine (1-16:0, 2-18:1) [endoplasmic reticulum membrane] | several | - | PSS_SCHPO | -
r_2458No1: PI synthase (1-16:0, 2-18:1), ER membrane (No1) | CDP-diacylglycerol (1-16:0, 2-18:1) [endoplasmic reticulum membrane] + myo-inositol [endoplasmic reticulum membrane] + 0.00061275 prot_Q10153 [cytoplasm] => H+ [endoplasmic reticulum membrane] + CMP [endoplasmic reticulum membrane] + 1-phosphatidyl-1D-myo-inositol (1-16:0, 2-18:1) [endoplasmic reticulum membrane] | several | - | PIS_SCHPO | -
r_2436_REVNo1: CDP-diacylglycerol synthase (1-16:0, 2-18:1), ER membrane (reversible) (No1) | diphosphate [endoplasmic reticulum membrane] + CDP-diacylglycerol (1-16:0, 2-18:1) [endoplasmic reticulum membrane] + 3.1141e-05 prot_Q9P381 [cytoplasm] => H+ [endoplasmic reticulum membrane] + phosphatidate (1-16:0, 2-18:1) [endoplasmic reticulum membrane] + CTP [endoplasmic reticulum membrane] | several | - | CDSH_SCHPO | -
r_2345: PA phosphatase (1-16:0, 2-18:1), ER membrane | H2O + phosphatidate (1-16:0, 2-18:1) => phosphate + diglyceride (1-16:0, 2-18:1) | endoplasmic reticulum membrane | 3.1.3.4 | NED1_SCHPO | -
r_2524: ethanolaminephosphotransferase (1-16:0, 2-18:1), ER membrane | diglyceride (1-16:0, 2-18:1) + CDP-ethanolamine => H+ + CMP + phosphatidylethanolamine (1-16:0, 2-18:1) | endoplasmic reticulum membrane | 2.7.8.1, 2.7.8.2 | YF3A_SCHPO | -
arm_r_2492: PE methyltransferase (1-16:0, 2-18:1), ER membrane (arm) | S-adenosyl-L-methionine + phosphatidylethanolamine (1-16:0, 2-18:1) => pmet_r_2492 | endoplasmic reticulum membrane | - | CHO2_SCHPO or PLMT_SCHPO | -
r_2492No1: PE methyltransferase (1-16:0, 2-18:1), ER membrane (No1) | 9.7012e-06 prot_O74787 [cytoplasm] + pmet_r_2492 [endoplasmic reticulum membrane] => H+ [endoplasmic reticulum membrane] + S-adenosyl-L-homocysteine [endoplasmic reticulum membrane] + phosphatidyl-N-methylethanolamine (1-16:0, 2-18:1) [endoplasmic reticulum membrane] | several | - | CHO2_SCHPO | -
r_2500No1: phosphatidyl-N-methylethanolamine methyltransferase (1-16:0, 2-18:1), ER membrane (No1) | S-adenosyl-L-methionine [endoplasmic reticulum membrane] + phosphatidyl-N-methylethanolamine (1-16:0, 2-18:1) [endoplasmic reticulum membrane] + 3.9683e-05 prot_O74827 [cytoplasm] => H+ [endoplasmic reticulum membrane] + S-adenosyl-L-homocysteine [endoplasmic reticulum membrane] + phosphatidyl-N,N-dimethylethanolamine (1-16:0, 2-18:1) [endoplasmic reticulum membrane] | several | - | PLMT_SCHPO | -
r_2508No1: phosphatidyl-N,N-dimethylethanolamine methyltransferase (1-16:0, 2-18:1), ER membrane (No1) | S-adenosyl-L-methionine [endoplasmic reticulum membrane] + phosphatidyl-N,N-dimethylethanolamine (1-16:0, 2-18:1) [endoplasmic reticulum membrane] + 3.9683e-05 prot_O74827 [cytoplasm] => H+ [endoplasmic reticulum membrane] + S-adenosyl-L-homocysteine [endoplasmic reticulum membrane] + phosphatidylcholine (1-16:0, 2-18:1) [endoplasmic reticulum membrane] | several | - | PLMT_SCHPO | -
r_3026No1: PC phospholipase B (1-16:0, 2-18:1), ER membrane (No1) | H2O [endoplasmic reticulum membrane] + phosphatidylcholine (1-16:0, 2-18:1) [endoplasmic reticulum membrane] + 2.05e-05 prot_Q9USJ4 [cytoplasm] => H+ [endoplasmic reticulum membrane] + oleate [endoplasmic reticulum membrane] + 1-acylglycerophosphocholine (16:0) [endoplasmic reticulum membrane] | several | - | NTE1_SCHPO | -
r_2492No2: PE methyltransferase (1-16:0, 2-18:1), ER membrane (No2) | 3.9683e-05 prot_O74827 [cytoplasm] + pmet_r_2492 [endoplasmic reticulum membrane] => H+ [endoplasmic reticulum membrane] + S-adenosyl-L-homocysteine [endoplasmic reticulum membrane] + phosphatidyl-N-methylethanolamine (1-16:0, 2-18:1) [endoplasmic reticulum membrane] | several | - | PLMT_SCHPO | -
r_2532: cholinephosphotransferase (1-16:0, 2-18:1), ER membrane | diglyceride (1-16:0, 2-18:1) + CDP-choline => H+ + CMP + phosphatidylcholine (1-16:0, 2-18:1) | endoplasmic reticulum membrane | 2.7.8.1, 2.7.8.2 | YF3A_SCHPO | -
r_2516No1: DAG kinase (1-16:0, 2-18:1), ER membrane (No1) | diglyceride (1-16:0, 2-18:1) [endoplasmic reticulum membrane] + CTP [endoplasmic reticulum membrane] + 1.3889e-05 prot_P87170 [cytoplasm] => H+ [endoplasmic reticulum membrane] + phosphatidate (1-16:0, 2-18:1) [endoplasmic reticulum membrane] + CDP [endoplasmic reticulum membrane] | several | - | DGK1_SCHPO | -
r_2437No1: CDP-diacylglycerol synthase (1-16:1, 2-18:1), ER membrane (No1) | H+ [endoplasmic reticulum membrane] + phosphatidate (1-16:1, 2-18:1) [endoplasmic reticulum membrane] + CTP [endoplasmic reticulum membrane] + 3.1141e-05 prot_Q9P381 [cytoplasm] => diphosphate [endoplasmic reticulum membrane] + CDP-diacylglycerol (1-16:1, 2-18:1) [endoplasmic reticulum membrane] | several | - | CDSH_SCHPO | -
r_2451No1: PS synthase (1-16:1, 2-18:1), ER membrane (No1) | CDP-diacylglycerol (1-16:1, 2-18:1) [endoplasmic reticulum membrane] + L-serine [endoplasmic reticulum membrane] + 0.00011871 prot_O94584 [cytoplasm] => H+ [endoplasmic reticulum membrane] + CMP [endoplasmic reticulum membrane] + phosphatidyl-L-serine (1-16:1, 2-18:1) [endoplasmic reticulum membrane] | several | - | PSS_SCHPO | -
r_2459No1: PI synthase (1-16:1, 2-18:1), ER membrane (No1) | CDP-diacylglycerol (1-16:1, 2-18:1) [endoplasmic reticulum membrane] + myo-inositol [endoplasmic reticulum membrane] + 0.00061275 prot_Q10153 [cytoplasm] => H+ [endoplasmic reticulum membrane] + CMP [endoplasmic reticulum membrane] + 1-phosphatidyl-1D-myo-inositol (1-16:1, 2-18:1) [endoplasmic reticulum membrane] | several | - | PIS_SCHPO | -
r_2437_REVNo1: CDP-diacylglycerol synthase (1-16:1, 2-18:1), ER membrane (reversible) (No1) | diphosphate [endoplasmic reticulum membrane] + CDP-diacylglycerol (1-16:1, 2-18:1) [endoplasmic reticulum membrane] + 3.1141e-05 prot_Q9P381 [cytoplasm] => H+ [endoplasmic reticulum membrane] + phosphatidate (1-16:1, 2-18:1) [endoplasmic reticulum membrane] + CTP [endoplasmic reticulum membrane] | several | - | CDSH_SCHPO | -
r_2347: PA phosphatase (1-16:1, 2-18:1), ER membrane | H2O + phosphatidate (1-16:1, 2-18:1) => phosphate + diglyceride (1-16:1, 2-18:1) | endoplasmic reticulum membrane | 3.1.3.4 | NED1_SCHPO | -
r_2525: ethanolaminephosphotransferase (1-16:1, 2-18:1), ER membrane | diglyceride (1-16:1, 2-18:1) + CDP-ethanolamine => H+ + CMP + phosphatidylethanolamine (1-16:1, 2-18:1) | endoplasmic reticulum membrane | 2.7.8.1, 2.7.8.2 | YF3A_SCHPO | -
arm_r_2493: PE methyltransferase (1-16:1, 2-18:1), ER membrane (arm) | S-adenosyl-L-methionine + phosphatidylethanolamine (1-16:1, 2-18:1) => pmet_r_2493 | endoplasmic reticulum membrane | - | CHO2_SCHPO or PLMT_SCHPO | -
r_2493No1: PE methyltransferase (1-16:1, 2-18:1), ER membrane (No1) | 9.7012e-06 prot_O74787 [cytoplasm] + pmet_r_2493 [endoplasmic reticulum membrane] => H+ [endoplasmic reticulum membrane] + S-adenosyl-L-homocysteine [endoplasmic reticulum membrane] + phosphatidyl-N-methylethanolamine (1-16:1, 2-18:1) [endoplasmic reticulum membrane] | several | - | CHO2_SCHPO | -
r_2501No1: phosphatidyl-N-methylethanolamine methyltransferase (1-16:1, 2-18:1), ER membrane (No1) | S-adenosyl-L-methionine [endoplasmic reticulum membrane] + phosphatidyl-N-methylethanolamine (1-16:1, 2-18:1) [endoplasmic reticulum membrane] + 3.9683e-05 prot_O74827 [cytoplasm] => H+ [endoplasmic reticulum membrane] + S-adenosyl-L-homocysteine [endoplasmic reticulum membrane] + phosphatidyl-N,N-dimethylethanolamine (1-16:1, 2-18:1) [endoplasmic reticulum membrane] | several | - | PLMT_SCHPO | -
r_2509No1: phosphatidyl-N,N-dimethylethanolamine methyltransferase (1-16:1, 2-18:1), ER membrane (No1) | S-adenosyl-L-methionine [endoplasmic reticulum membrane] + phosphatidyl-N,N-dimethylethanolamine (1-16:1, 2-18:1) [endoplasmic reticulum membrane] + 3.9683e-05 prot_O74827 [cytoplasm] => H+ [endoplasmic reticulum membrane] + S-adenosyl-L-homocysteine [endoplasmic reticulum membrane] + phosphatidylcholine (1-16:1, 2-18:1) [endoplasmic reticulum membrane] | several | - | PLMT_SCHPO | -
r_3027No1: PC phospholipase B (1-16:1, 2-18:1), ER membrane (No1) | H2O [endoplasmic reticulum membrane] + phosphatidylcholine (1-16:1, 2-18:1) [endoplasmic reticulum membrane] + 2.05e-05 prot_Q9USJ4 [cytoplasm] => H+ [endoplasmic reticulum membrane] + oleate [endoplasmic reticulum membrane] + 1-acylglycerophosphocholine (16:1) [endoplasmic reticulum membrane] | several | - | NTE1_SCHPO | -
r_2493No2: PE methyltransferase (1-16:1, 2-18:1), ER membrane (No2) | 3.9683e-05 prot_O74827 [cytoplasm] + pmet_r_2493 [endoplasmic reticulum membrane] => H+ [endoplasmic reticulum membrane] + S-adenosyl-L-homocysteine [endoplasmic reticulum membrane] + phosphatidyl-N-methylethanolamine (1-16:1, 2-18:1) [endoplasmic reticulum membrane] | several | - | PLMT_SCHPO | -